Organism: Magnolia biondii
Source: MapMan bin assignment (PLAZA 5.0)

Large subunit (1):
MBI07_g21060_MAGBIO

MapMan bin: Amino acid metabolism > biosynthesis > pyruvate family > pyruvate-derived amino acids > leucine > isopropylmalate isomerase heterodimer
Identifier: 4.1.3.2.5.2
Parent bin: Amino acid metabolism > biosynthesis > pyruvate family > pyruvate-derived amino acids > leucine
Child terms with annotated genes: Amino acid metabolism > biosynthesis > pyruvate family > pyruvate-derived amino acids > leucine > isopropylmalate isomerase heterodimer > large subunit (1)
